A KEGG organism pathway
Organism: Tachysurus fulvidraco (yellow catfish) (Eukaryotes > Animals > Fishes > Siluriformes)
The steps and any description are KEGG's general ones. This genome's genes are matched to them by orthology.

## Genes
* neu1 (113634762): sialidase-1 [K01186; EC 3.2.1.18]
* man2c1 (113660156): alpha-mannosidase 2C1 [K01191; EC 3.2.1.24]
* manba (113644993): beta-mannosidase [K01192; EC 3.2.1.25]
* gba1 (113644288): glucosylceramidase [K01201; EC 3.2.1.45]
* fuca2 (113659432): alpha-L-fucosidase [K01206; EC 3.2.1.51]
* fuca1.2 (113661478): alpha-L-fucosidase [K01206; EC 3.2.1.51]
* engase (113659172): mannosyl-glycoprotein endo-beta-N-acetylglucosaminidase [K01227; EC 3.2.1.96]
* aga (113655020): N4-(beta-N-acetylglucosaminyl)-L-asparaginase [K01444; EC 3.5.1.26]
* zgc:153169 (113661062): N4-(beta-N-acetylglucosaminyl)-L-asparaginase [K01444; EC 3.5.1.26]
* glb1 (113643910): beta-galactosidase [K12309; EC 3.2.1.23]
* man2b1 (113647037): lysosomal alpha-mannosidase [K12311; EC 3.2.1.24]
* man2b2 (113635149): epididymis-specific alpha-mannosidase [K12312; EC 3.2.1.24]
* 113635392: sialidase-3-like [K12357; EC 3.2.1.18]
* neu4 (113640303): sialidase-4 [K12357; EC 3.2.1.18]
* hexa (113660192): beta-hexosaminidase subunit alpha [K12373; EC 3.2.1.52]
* hexb (113663351): beta-hexosaminidase subunit beta isoform X1 [K12373; EC 3.2.1.52]
* hexd (113638934): hexosaminidase [K14459; EC 3.2.1.52]
* zgc:113333 (113639686): hexosaminidase [K14459; EC 3.2.1.52]
* gba2 (113663122): non-lysosomal glucosylceramidase [K17108; EC 3.2.1.45]

Name of this pathway: Other glycan degradation - Tachysurus fulvidraco (yellow catfish)
KEGG pathway tfd00511
Class: Metabolism > Glycan biosynthesis and metabolism
